Proline degradation in Rhodobaca barguzinensis alga05

Genome GCF_001870665.2 (Alphaproteobacteria); 2 of 2 orthologous groups present.

- AdhE, Succinate-semialdehyde dehydrogenase (COG1012; EC 1.2.1.16): BG454_RS01915 (WP_100319064.1, 683 aa), BG454_RS02280 (WP_071479868.1, 468 aa), BG454_RS02540 (WP_071479821.1, 474 aa), BG454_RS03890 (WP_071479153.1, 481 aa), BG454_RS05380 (WP_071481970.1, 499 aa), BG454_RS05570 (WP_100319106.1, 460 aa), BG454_RS07270 (WP_071480207.1, 483 aa), BG454_RS07545 (WP_071480252.1, 487 aa), BG454_RS07565 (WP_071480255.1, 490 aa), BG454_RS08845 (WP_071480461.1, 483 aa), BG454_RS09745 (WP_071482078.1, 764 aa), BG454_RS14655 (WP_071481376.1, 493 aa), BG454_RS15465 (WP_071482279.1, 499 aa), BG454_RS18355 (WP_071479115.1, 795 aa)
- PutA, Proline dehydrogenase (COG0506; EC 1.5.5.2): BG454_RS02150 (WP_071481923.1, 1152 aa)
